Organism: Hymenobacter metallicola. Proteins placed by automatic annotation (unreviewed entries).

Sub-pathway: (R)-pantoate from 3-methyl-2-oxobutanoate
Step 1 of 2: 3-methyl-2-oxobutanoate hydroxymethyltransferase (EC 2.1.2.11). Genes: panB (E5K02_21375, A0A4Z0PYX2)
  (6R)-5,10-methylene-5,6,7,8-tetrahydrofolate + 3-methyl-2-oxobutanoate + H2O = 2-dehydropantoate + (6S)-5,6,7,8-tetrahydrofolate [RHEA:11824]

Sub-pathway: beta-alanine from L-aspartate
Step 1 of 1: aspartate 1-decarboxylase (EC 4.1.1.11). Genes: panD (E5K02_17555, A0A4Z0QD08)
  L-aspartate + H(+) = beta-alanine + CO2 [RHEA:19497]

Sub-pathway: (R)-pantothenate from (R)-pantoate and beta-alanine
Step 1 of 1: pantoate--beta-alanine ligase (AMP-forming) (EC 6.3.2.1). Genes: panC (E5K02_17560, A0A4Z0QBQ8)
  (R)-pantoate + beta-alanine + ATP = (R)-pantothenate + AMP + diphosphate + H(+) [RHEA:10912]

Pathway: (R)-pantothenate biosynthesis (cofactor biosynthesis) in Hymenobacter metallicola.
